One subsystem of AGORA2 Streptococcus parauberis KRS 02109, a genome-scale metabolic model of Streptococcus parauberis KRS 02109, version 2.01: 16 reactions and 19 genes.

- S-Adenosyl-L-homocysteine + H2O <=> Adenosine + L-homocysteine in the cytosol. Adenosylhomocysteinase (EC 3.3.1.1), encoded by WP_003107596.1.
- L-homocysteine + L-serine => L-cystathionine + H2O in the cytosol. Cystathionine Beta-Synthase (EC 4.2.1.22), encoded by 1207544.3.1510_5.peg.
- L-cystathionine + H2O => L-homocysteine + Ammonium + Pyruvate in the cytosol. cystathionine b-lyase (EC 4.4.1.8), encoded by 1207544.3.907_18.peg.
- 5 Methyltetrahydropteroyltri L glutamate + L-homocysteine => L-methionine + Tetrahydropteroyltri L glutamate in the cytosol. 5 methyltetrahydropteroyltriglutamate homocysteine S methyltransferase (EC 2.1.1.14), encoded by 1207544.3.536_20.peg.
- ATP + H2O + L-methionine => S-Adenosyl-L-methionine + phosphate + Diphosphate in the cytosol. Methionine Adenosyltransferase (EC 2.5.1.6), encoded by SPJ2_RS04775.
- 3 S-Adenosyl-L-methionine <=> 3 5-Methylthioadenosine + 4 H+ + Nicotianamine in the cytosol. S-adenosyl-L-methionine:S-adenosyl-L-methionine 3-amino-3-carboxypropyltransferase, encoded by SPJ2_RS07490.
- L-Methionine Sulfoxide + Reduced thioredoxin <=> H2O + L-methionine + Oxidized thioredoxin in the cytosol. L-methionine-S-oxide reductase, reversible (EC 1.8.4.13, 1.8.4.14), encoded by SPJ2_RS00630.
- O-Acetyl-L-serine + Reduced thioredoxin + thiosulfate(2-) <=> Acetate + L-cysteine + H+ + Sulfite + Oxidized thioredoxin in the cytosol. cysteine synthase (Thiosulfate) (EC 2.5.1.47), encoded by SPJ2_RS07490.
- L-cysteine + H2O => Hydrogen sulfide + Ammonium + Pyruvate in the cytosol. Cysteine Desulfhydrase (EC 4.4.1.1), encoded by SPJ2_RS04455.
- O-Acetyl-L-serine + Hydrogen sulfide => Acetate + L-cysteine + H+ in the cytosol. cysteine synthase (EC 2.5.1.47), encoded by 1207544.3.1510_5.peg.
- 3-Sulfolactate <=> H+ + Pyruvate + Sulfite in the cytosol. 3-sulfolactate bisulfite-lyase, encoded by SPJ2_RS00750 or WP_003102359.1.
- S-Adenosyl-L-homocysteine + H2O <=> Adenine + S-Ribosyl-L-homocysteine in the cytosol. S-adenosylhomocysteine nucleosidase reversible (EC 3.2.2.9), encoded by SPJ2_RS00560 and SPJ2_RS00560.
- S-Ribosyl-L-homocysteine => 4,5-dihydroxy-2,3-pentanedione + L-homocysteine in the cytosol. S-ribosylhomocysteine cleavage enzyme (EC 4.4.1.21), encoded by SPJ2_RS07565.
- 3-Mercaptolactate + NAD+ <=> H+ + 3-mercaptopyruvate + NADH in the cytosol. 3-Mercaptolactate:NAD+ Oxidoreductase (EC 1.1.1.27), encoded by SPJ2_RS03085 or WP_003104251.1.
- Acetyl-CoA + L-serine => O-Acetyl-L-serine + CoA in the cytosol. Serine acetyltransferase (EC 2.3.1.30), encoded by 1207544.3.1249_1.peg or 1207544.3.1275_4.peg or 1207544.3.1846_3.peg.
- L-serine => Ammonium + Pyruvate in the cytosol. L-Serine Ammonia-Lyase Ec:4.3.1.17, encoded by SPJ2_RS09930 and SPJ2_RS09925.

Subsystem: Methionine and cysteine metabolism